Pathway: Histidine metabolism - Fulvitalea axinellae
KEGG pathway fax00340
Organism: Fulvitalea axinellae (Prokaryotes > Bacteria > Bacteroidota > Fulvitalea)
Derived from the reference map by orthology, which does not show that the pathway is active here.
Class: Metabolism > Amino acid metabolism

[Histidine biosynthesis, PRPP => histidine (module M00026, complete in this genome)]
Step 1: 5-Phospho-alpha-D-ribose 1-diphosphate <=> 1-(5-Phospho-D-ribosyl)-ATP. 1-(5-Phospho-D-ribosyl)-ATP + Diphosphate <=> ATP + 5-Phospho-alpha-D-ribose 1-diphosphate (R01071, EC 2.4.2.17). Catalysed by ATP phosphoribosyltransferase: hisG (FUAX_08190).
Step 2: 1-(5-Phospho-D-ribosyl)-ATP => Phosphoribosyl-AMP. 1-(5-Phospho-D-ribosyl)-ATP + H2O <=> Phosphoribosyl-AMP + Diphosphate (R04035, EC 3.6.1.31). Catalysed by phosphoribosyl-AMP cyclohydrolase / phosphoribosyl-ATP pyrophosphohydrolase: hisI (FUAX_22560).
Step 3: Phosphoribosyl-AMP => 5-(5-Phospho-D-ribosylaminoformimino)-1-(5-phosphoribosyl)-imidazole-4-carboxamide. Phosphoribosyl-AMP + H2O <=> 5-(5-Phospho-D-ribosylaminoformimino)-1-(5-phosphoribosyl)-imidazole-4-carboxamide (R04037, EC 3.5.4.19). Catalysed by phosphoribosyl-AMP cyclohydrolase / phosphoribosyl-ATP pyrophosphohydrolase: hisI.
Step 4: 5-(5-Phospho-D-ribosylaminoformimino)-1-(5-phosphoribosyl)-imidazole-4-carboxamide <=> N-(5'-Phospho-D-1'-ribulosylformimino)-5-amino-1-(5''-phospho-D-ribosyl)-4-imidazolecarboxamide (R04640, EC 5.3.1.16). Catalysed by phosphoribosylformimino-5-aminoimidazole carboxamide ribotide isomerase: hisA_1 (FUAX_01150), hisA_2 (FUAX_22590).
Step 5: N-(5'-Phospho-D-1'-ribulosylformimino)-5-amino-1-(5''-phospho-D-ribosyl)-4-imidazolecarboxamide => D-erythro-1-(Imidazol-4-yl)glycerol 3-phosphate. N-(5'-Phospho-D-1'-ribulosylformimino)-5-amino-1-(5''-phospho-D-ribosyl)-4-imidazolecarboxamide + L-Glutamine <=> D-erythro-1-(Imidazol-4-yl)glycerol 3-phosphate + 1-(5'-Phosphoribosyl)-5-amino-4-imidazolecarboxamide + L-Glutamate (R04558, EC 4.3.2.10). Catalysed by imidazole glycerol-phosphate synthase subunit HisF: hisF (FUAX_22570); imidazole glycerol-phosphate synthase subunit HisH: hisH (FUAX_22600).
Step 6: D-erythro-1-(Imidazol-4-yl)glycerol 3-phosphate => 3-(Imidazol-4-yl)-2-oxopropyl phosphate. D-erythro-1-(Imidazol-4-yl)glycerol 3-phosphate <=> 3-(Imidazol-4-yl)-2-oxopropyl phosphate + H2O (R03457, EC 4.2.1.19). Catalysed by imidazoleglycerol-phosphate dehydratase / histidinol-phosphatase: FUAX_08220.
Step 7: 3-(Imidazol-4-yl)-2-oxopropyl phosphate <=> L-Histidinol phosphate. L-Histidinol phosphate + 2-Oxoglutarate <=> 3-(Imidazol-4-yl)-2-oxopropyl phosphate + L-Glutamate (R03243, EC 2.6.1.9). Catalysed by histidinol-phosphate aminotransferase: hisC_1 (FUAX_08210), hisC_2 (FUAX_35930).
Step 8: L-Histidinol phosphate => L-Histidinol. L-Histidinol phosphate + H2O <=> L-Histidinol + Orthophosphate (R03013, EC 3.1.3.15). Catalysed by imidazoleglycerol-phosphate dehydratase / histidinol-phosphatase: FUAX_08220.
Step 9: L-Histidinol => L-Histidinal. L-Histidinol + NAD+ <=> L-Histidinal + NADH + H+ (R03012, EC 1.1.1.23). Catalysed by histidinol dehydrogenase: hisD (FUAX_08200).
Step 10: L-Histidinal => L-Histidine. L-Histidinal + H2O + NAD+ <=> L-Histidine + NADH + H+ (R01163, EC 1.1.1.23). Catalysed by histidinol dehydrogenase: hisD.

[Histidine degradation, histidine => N-formiminoglutamate => glutamate (module M00045, complete in this genome)]
Step 1: L-Histidine => Urocanate. L-Histidine <=> Urocanate + Ammonia (R01168, EC 4.3.1.3). Catalysed by histidine ammonia-lyase: hutH (FUAX_44280).
Step 2: Urocanate => 4-Imidazolone-5-propanoate. 4-Imidazolone-5-propanoate <=> Urocanate + H2O (R02914, EC 4.2.1.49). Catalysed by urocanate hydratase: hutU (FUAX_44270).
Step 3: 4-Imidazolone-5-propanoate => N-Formimino-L-glutamate. 4-Imidazolone-5-propanoate + H2O <=> N-Formimino-L-glutamate (R02288, EC 3.5.2.7). Catalysed by imidazolonepropionase: hutI (FUAX_44490).
Step 4: N-Formimino-L-glutamate => N-Formyl-L-glutamate. Reaction R02286. No gene is listed for this step.
Step 5: N-Formyl-L-glutamate => L-Glutamate. Reaction R00525. No gene is listed for this step.
  Alternative to steps 4-5: N-Formimino-L-glutamate => L-Glutamate. N-Formimino-L-glutamate + H2O <=> L-Glutamate + Formamide (R02285, EC 3.5.3.8). Catalysed by formiminoglutamase: hutG (FUAX_44480).

[Modules complete in this genome]
  Histidine biosynthesis, PRPP => histidine (M00026)
  Histidine degradation, histidine => N-formiminoglutamate => glutamate (M00045)
